AMP biosynthesis via salvage pathway in Halovibrio variabilis

Class: Purine metabolism. Proteins placed by automatic annotation (unreviewed entries).

Sub-pathway: AMP from ADP
Step 1 of 1: adenylate kinase (EC 2.7.4.3). Genes: adk (HVA01_23040, A0A511USH5)
  AMP + ATP = 2 ADP [RHEA:12973]

Sub-pathway: AMP from adenine
Step 1 of 1: adenine phosphoribosyltransferase (EC 2.4.2.7). Genes: apt (HVA01_29030, A0A511URM4)
  AMP + diphosphate = 5-phospho-alpha-D-ribose 1-diphosphate + adenine [RHEA:16609]
